Pathway: Autophagy - other - Castor canadensis (American beaver)
KEGG pathway ccan04136
Organism: Castor canadensis (American beaver) (Eukaryotes > Animals > Mammals > Rodents)
Derived from the reference map by orthology, which does not show that the pathway is active here.
Class: Cellular Processes > Transport and catabolism

Autophagy is a degradative pathway for the removal of cytoplasmic materials in eukaryotic cells, and is characterized by the formation of a double-membrane structure called the autophagosome, either in a housekeeping capacity or during stress and senescence. The process of autophagy could be divided into several stages: induction, vesicle nucleation, elongation and closure, and fusion and digestion. Most essential autophagic machineries are conserved throughout eukaryotes (see map04140 for animals and map04138 for fungi). This map is for other eukaryotes including plants and protists, where autophagy related genes (ATGs) play similar roles in the life cycle. However, autophagy has been relatively less studied in lower eukaryotes.

[Interactions and regulation (reference wiring, genes placed by orthology)]
  Key: -> activation, -| inhibition, => induced expression, =| repressed expression, --- binding, -+- dissociation, ..> indirect effect, -/- lost interaction, ... state change.
  Rptor --- Mtor
  Mtor --- Mlst8
  the complex of Rptor + Mtor + Mlst8 -| the complex of Ulk2 + Atg13 + Atg101 (phosphorylation)
  the complex of Rptor + Mtor + Mlst8 -> Igbp1/109682902 [IGBP1]
  Igbp1/109682902 [IGBP1] -> Ppp2cb/Ppp2ca
  Ppp2cb/Ppp2ca -| the complex of Ulk2 + Atg13 + Atg101 (dephosphorylation)
  Ulk2 -> Atg13
  Atg13 --- Atg101
  Pik3c3 -> 1-Phosphatidyl-D-myo-inositol (phosphorylation)
  Atg10 -> Atg12
  Atg5 --- Atg12
  Atg16l1 --- the complex of Atg12 + Atg5
  the complex of Atg16l1 + Atg12 + Atg5 -> Gabarap/Gabarapl2/Gabarapl1 (indirect effect)
  the complex of Atg16l1 + Atg12 + Atg5 -> Atg3
  Atg3 -> Gabarap/Gabarapl2/Gabarapl1
  Atg4b group (Atg4b, Atg4c, Atg4d, 109685429 [ATG4]) -> Gabarap/Gabarapl2/Gabarapl1
  Atg4b group -| the complex of Gabarap/Gabarapl2/Gabarapl1 + Phosphatidylethanolamine
  Atg7 -> Atg12; Gabarap/Gabarapl2/Gabarapl1

[Genes]
  Rptor (109689889): regulatory-associated protein of mTOR isoform X1 [K07204]
  Mtor (109689656): serine/threonine-protein kinase mTOR [K07203; EC 2.7.11.1]
  Mlst8 (109690158): target of rapamycin complex subunit LST8 isoform X1 [K08266]
  Ulk2 (109687740): serine/threonine-protein kinase ULK2 isoform X1 [K08269; EC 2.7.11.1]
  Atg13 (109696258): autophagy-related protein 13 isoform X1 [K08331]
  Atg101 (109701402): autophagy-related protein 101 isoform X1 [K19730]
  Igbp1 (109682900): immunoglobulin-binding protein 1 [K17606]
  109682902: immunoglobulin-binding protein 1-like isoform X1 [K17606]
  Ppp2cb (109692163): serine/threonine-protein phosphatase 2A catalytic subunit beta isoform [K04382; EC 3.1.3.16]
  Ppp2ca (109689490): serine/threonine-protein phosphatase 2A catalytic subunit alpha isoform [K04382; EC 3.1.3.16]
  Atg9a (109691072): autophagy-related protein 9A [K17907]
  Atg9b (109694436): LOW QUALITY PROTEIN: autophagy-related protein 9B [K17907]
  Atg2a (109687168): autophagy-related protein 2 homolog A isoform X1 [K17906]
  Atg2b (109697559): autophagy-related protein 2 homolog B isoform X1 [K17906]
  Wipi1 (109687467): WD repeat domain phosphoinositide-interacting protein 1 [K17908]
  109687468: WD repeat domain phosphoinositide-interacting protein 1-like [K17908]
  Wipi2 (109694858): WD repeat domain phosphoinositide-interacting protein 2 isoform X1 [K17908]
  109681398: LOW QUALITY PROTEIN: WD repeat domain phosphoinositide-interacting protein 2-like [K17908]
  Becn1 (109687340): beclin-1 isoform X1 [K08334]
  Becn2 (109693432): beclin-2 [K08334]
  Pik3c3 (109701401): phosphatidylinositol 3-kinase catalytic subunit type 3 [K00914; EC 2.7.1.137]
  Pik3r4 (109678218): phosphoinositide 3-kinase regulatory subunit 4 [K08333; EC 2.7.11.1]
  Atg12 (109691512): ubiquitin-like protein ATG12 isoform X1 [K08336]
  Atg5 (109701355): autophagy protein 5 isoform X1 [K08339]
  Atg16l1 (109695961): autophagy-related protein 16-1 isoform X1 [K17890]
  Atg7 (109694948): ubiquitin-like modifier-activating enzyme ATG7 isoform X1 [K08337]
  Atg10 (109695467): ubiquitin-like-conjugating enzyme ATG10 isoform X1 [K17888]
  Atg3 (109683338): ubiquitin-like-conjugating enzyme ATG3 [K08343]
  Gabarap (109674552): gamma-aminobutyric acid receptor-associated protein [K08341]
  Gabarapl2 (109684019): gamma-aminobutyric acid receptor-associated protein-like 2 [K08341]
  Gabarapl1 (109689711): gamma-aminobutyric acid receptor-associated protein-like 1 [K08341]
  Atg4b (109682471): cysteine protease ATG4B [K08342; EC 3.4.22.-]
  Atg4c (109686142): cysteine protease ATG4C isoform X1 [K08342; EC 3.4.22.-]
  Atg4d (109696110): cysteine protease ATG4D isoform X1 [K08342; EC 3.4.22.-]
  109685429: cysteine protease ATG4A isoform X1 [K08342; EC 3.4.22.-]

[Compounds on the reference map, across all species]
Phosphatidylethanolamine; 1-Phosphatidyl-D-myo-inositol; 1-Phosphatidyl-1D-myo-inositol 3-phosphate
